Predicted complex GUCY1A1-GUCY1A2-GUCY1B1-MXRA7
Organism: Homo sapiens
Complex Portal accession: CPX-18114

Components:
1. GUCY1A2 (Guanylate cyclase soluble subunit alpha-2, UniProt P33402)
2. MXRA7 (Matrix-remodeling-associated protein 7, UniProt P84157)
3. GUCY1A1 (Guanylate cyclase soluble subunit alpha-1, UniProt Q02108)
4. GUCY1B1 (Guanylate cyclase soluble subunit beta-1, UniProt Q02153)

hu.MAP: huMAP3_09985.1
Evidence: machine learning method evidence used in automatic assertion (ECO:0008004)